Pathway: Penicillin and cephalosporin biosynthesis - Kutzneria sp. CA-103260
KEGG pathway kut00311
Organism: Kutzneria sp. CA-103260 (Prokaryotes > Bacteria > Actinomycetota > Kutzneria)
Derived from the reference map by orthology, which does not show that the pathway is active here.
Class: Metabolism > Biosynthesis of other secondary metabolites

[Reactions]
  Cephalosporin C => Deacetylcephalosporin C. Cephalosporin C + H2O <=> Deacetylcephalosporin C + Acetate (R03062, EC 3.1.1.41). Catalysed by cephalosporin-C deacetylase: JJ691_31160, JJ691_31170, JJ691_42620, JJ691_50520.
  Cephalosporin C => (7R)-7-(5-Carboxy-5-oxopentanoyl)aminocephalosporinate. Cephalosporin C + H2O + Oxygen <=> (7R)-7-(5-Carboxy-5-oxopentanoyl)aminocephalosporinate + Ammonia + Hydrogen peroxide (R07400, EC 1.4.3.3). Catalysed by D-amino-acid oxidase: JJ691_82530.
  Penicillin => Penicilloic acid. Penicillin + H2O <=> Penicilloic acid (R06363, EC 3.5.2.6). Catalysed by beta-lactamase class A: JJ691_11950.
